Organism: Anaerobacterium chartisolvens. Proteins placed by automatic annotation (unreviewed entries).

Member: thymidylate synthase (EC 2.1.1.45). Genes: thyA (DFR58_109140, A0A369B5Y9)
  dUMP + (6R)-5,10-methylene-5,6,7,8-tetrahydrofolate = 7,8-dihydrofolate + dTMP [RHEA:12104]

Pathway: dTTP biosynthesis (pyrimidine metabolism) in Anaerobacterium chartisolvens.
